Organism: Vibrio thalassae. Proteins placed by automatic annotation (unreviewed entries).

Sub-pathway: (R)-lactate from methylglyoxal
Step 2 of 2: hydroxyacylglutathione hydrolase (EC 3.1.2.6). Genes: gloB (VTH8203_04077, A0A240ENY7)
  an S-(2-hydroxyacyl)glutathione + H2O = a 2-hydroxy carboxylate + glutathione + H(+) [RHEA:21864]

Pathway: methylglyoxal degradation (secondary metabolite metabolism) in Vibrio thalassae.
